# DNA replication - Corynebacterium faecale
KEGG pathway cfac03030
Organism: Corynebacterium faecale (Prokaryotes > Bacteria > Actinomycetota > Corynebacterium)
The steps and any description are KEGG's general ones. This genome's genes are matched to them by orthology.
Class: Genetic Information Processing > Replication and repair

## Genes
  CFAEC_01045: DNA polymerase III subunit epsilon [K02342; EC 2.7.7.7]
  CFAEC_05945: DNA polymerase III subunit epsilon [K02342; EC 2.7.7.7]
  polC2 (CFAEC_06185): DNA polymerase III PolC-type [K02342; EC 2.7.7.7]
  polC3 (CFAEC_06415): DNA polymerase III PolC-type [K02342; EC 2.7.7.7]
  polC4 (CFAEC_09150): DNA polymerase III PolC-type [K02342; EC 2.7.7.7]
  dnaE2 (CFAEC_09215): DNA polymerase III subunit alpha [K02337; EC 2.7.7.7]
  dnaX1 (CFAEC_01020): DNA polymerase III subunit tau [K02343; EC 2.7.7.7]
  dnaX2 (CFAEC_01360): DNA polymerase III subunit tau [K02341; EC 2.7.7.7]
  CFAEC_10325: hypothetical protein [K02340; EC 2.7.7.7]
  dnaN (CFAEC_00010): DNA polymerase III subunit beta [K02338; EC 2.7.7.7]
  dnaB (CFAEC_13115): Replicative DNA helicase [K02314; EC 5.6.2.3]
  dnaG (CFAEC_09890): DNA primase [K02316; EC 2.7.7.101]
  ssb1 (CFAEC_06075): Single-stranded DNA-binding protein [K03111]
  ssb2 (CFAEC_10745): Single-stranded DNA-binding protein [K03111]
  ssb3 (CFAEC_13125): Single-stranded DNA-binding protein [K03111]
  ssb4 (CFAEC_13850): Single-stranded DNA-binding protein 2 [K03111]
  pspA2 (CFAEC_09740): Phosphoserine phosphatase 1 [K22316; EC 3.1.26.4, 3.1.3.73]
  rnhB (CFAEC_08770): Ribonuclease HII [K03470; EC 3.1.26.4]
  polA (CFAEC_06390): DNA polymerase I [K02335; EC 2.7.7.7]
  ligA (CFAEC_05950): DNA ligase [K01972; EC 6.5.1.2]
